Mycobactin biosynthesis in Actinocatenispora comari

Class: Siderophore biosynthesis. Proteins placed by automatic annotation (unreviewed entries).

Other members. Genes: NUM_47670 (A0A8J4EN76)
